Phytoene biosynthesis in Thamnidium elegans

Class: Carotenoid biosynthesis. Proteins placed by automatic annotation (unreviewed entries).

Sub-pathway: all-trans-phytoene from geranylgeranyl diphosphate
Step 1 of 1: 15-cis-phytoene synthase (EC 2.5.1.32); lycopene beta-cyclase (EC 5.5.1.19). Genes: INT48_000022 (A0A8H7SM09)
  2 (2E,6E,10E)-geranylgeranyl diphosphate = 15-cis-phytoene + 2 diphosphate [RHEA:34475]
  all-trans-lycopene = gamma-carotene [RHEA:32219]
  gamma-carotene = all-trans-beta-carotene [RHEA:32239]
